Pathway: Porphyrin metabolism - Providencia alcalifaciens
KEGG pathway pala00860
Organism: Providencia alcalifaciens (Prokaryotes > Bacteria > Enterobacteria > Providencia)
Derived from the reference map by orthology, which does not show that the pathway is active here.
Class: Metabolism > Metabolism of cofactors and vitamins

Porphyrins are a group of chemical compounds with the backbone ring structure consisting of four linked pyrrole units. Metal complexes of porphyrins, as well as those of corrinoids with the one-carbon shorter ring structure, play important biological roles. They include iron-containing heme, magnesium-containing chlorophyll, nickel-containing coenzyme F430 and cobalt-containing cobamide (such as vitamin B12 coenzyme) as shown in this map.

Heme biosynthesis, plants and bacteria, glutamate => heme (module M00121, complete in this genome):
Step 1: L-Glutamate => L-Glutamyl-tRNA(Glu). tRNA(Glu) + L-Glutamate + ATP <=> L-Glutamyl-tRNA(Glu) + Diphosphate + AMP (R05578, EC 6.1.1.17). Catalysed by glutamyl-tRNA synthetase: CO695_11380.
Step 2: L-Glutamyl-tRNA(Glu) => (S)-4-Amino-5-oxopentanoate. L-Glutamyl-tRNA(Glu) + NADPH + H+ <=> (S)-4-Amino-5-oxopentanoate + tRNA(Glu) + NADP+ (R04109, EC 1.2.1.70). Catalysed by glutamyl-tRNA reductase: CO695_15420.
Step 3: (S)-4-Amino-5-oxopentanoate => 5-Aminolevulinate. 5-Aminolevulinate <=> (S)-4-Amino-5-oxopentanoate (R02272, EC 5.4.3.8). Catalysed by glutamate-1-semialdehyde 2,1-aminomutase: hemL (CO695_09255).
Step 4: 5-Aminolevulinate => Porphobilinogen. 2 5-Aminolevulinate <=> Porphobilinogen + 2 H2O (R00036, EC 4.2.1.24). Catalysed by porphobilinogen synthase: CO695_14345.
Step 5: Porphobilinogen => Hydroxymethylbilane. 4 Porphobilinogen + H2O <=> Hydroxymethylbilane + 4 Ammonia (R00084, EC 2.5.1.61). Catalysed by hydroxymethylbilane synthase: CO695_05820.
Step 6: Hydroxymethylbilane => Uroporphyrinogen III. Hydroxymethylbilane <=> Uroporphyrinogen III + H2O (R03165, EC 4.2.1.75). Catalysed by uroporphyrinogen-III synthase: CO695_05815.
Step 7: Uroporphyrinogen III => Coproporphyrinogen III. Uroporphyrinogen III <=> Coproporphyrinogen III + 4 CO2 (R03197, EC 4.1.1.37). Catalysed by uroporphyrinogen decarboxylase: CO695_02835.
Step 8: Coproporphyrinogen III => Protoporphyrinogen IX. Coproporphyrinogen III + Oxygen <=> Protoporphyrinogen IX + 2 CO2 + 2 H2O (R03220, EC 1.3.3.3). Catalysed by coproporphyrinogen III oxidase: CO695_11275. Alternatively: Coproporphyrinogen III + 2 S-Adenosyl-L-methionine <=> Protoporphyrinogen IX + 2 CO2 + 2 L-Methionine + 2 5'-Deoxyadenosine (R06895, EC 1.3.98.3). Catalysed by oxygen-independent coproporphyrinogen III oxidase: hemN (CO695_03555).
Step 9: Protoporphyrinogen IX => Protoporphyrin. Protoporphyrinogen IX + 3 Quinone <=> Protoporphyrin + 3 Hydroquinone (R09489, EC 1.3.5.3). Catalysed by menaquinone-dependent protoporphyrinogen oxidase: CO695_01970.
Step 10: Protoporphyrin => Heme. Protoporphyrin + Fe2+ <=> Heme + 2 H+ (R00310, EC 4.98.1.1). Catalysed by protoporphyrin/coproporphyrin ferrochelatase: CO695_09390.

Siroheme biosynthesis, glutamyl-tRNA => siroheme (module M00846, complete in this genome):
Step 1: L-Glutamyl-tRNA(Glu) => (S)-4-Amino-5-oxopentanoate. Reaction R04109 (CO695_15420), as in step 2 of module M00121.
Step 2: (S)-4-Amino-5-oxopentanoate => 5-Aminolevulinate. Reaction R02272 (hemL), as in step 3 of module M00121.
Step 3: 5-Aminolevulinate => Porphobilinogen. Reaction R00036 (CO695_14345), as in step 4 of module M00121.
Step 4: Porphobilinogen => Hydroxymethylbilane. Reaction R00084 (CO695_05820), as in step 5 of module M00121.
Step 5: Hydroxymethylbilane => Uroporphyrinogen III. Reaction R03165 (CO695_05815), as in step 6 of module M00121.
Step 6: Uroporphyrinogen III => Precorrin 2. 2 S-Adenosyl-L-methionine + Uroporphyrinogen III <=> 2 S-Adenosyl-L-homocysteine + Precorrin 2 (R03194, EC 2.1.1.107). Catalysed by uroporphyrin-III C-methyltransferase / precorrin-2 dehydrogenase / sirohydrochlorin ferrochelatase: cobA (CO695_08915); uroporphyrin-III C-methyltransferase: CO695_05810.
Step 7: Precorrin 2 => Sirohydrochlorin. Precorrin 2 + NAD+ <=> Sirohydrochlorin + NADH + H+ (R03947, EC 1.3.1.76). Catalysed by uroporphyrin-III C-methyltransferase / precorrin-2 dehydrogenase / sirohydrochlorin ferrochelatase: cobA.
Step 8: Sirohydrochlorin => Siroheme. Siroheme + 2 H+ <=> Fe2+ + Sirohydrochlorin (R02864, EC 4.99.1.4). Catalysed by uroporphyrin-III C-methyltransferase / precorrin-2 dehydrogenase / sirohydrochlorin ferrochelatase: cobA.

Further reactions:
Cob(II)yrinate a,c diamide => Adenosyl cobyrinate a,c diamide. 2 ATP + 2 Cob(II)yrinate a,c diamide + [Reduced NADPH---hemoprotein reductase] <=> 2 Triphosphate + 2 Adenosyl cobyrinate a,c diamide + [Oxidized NADPH---hemoprotein reductase] (R12184, EC 2.5.1.17). Catalysed by cob(I)alamin adenosyltransferase: cobO (CO695_14295).
Coproporphyrin III => Fe-coproporphyrin III. Fe-coproporphyrin III + 2 H+ <=> Coproporphyrin III + Fe2+ (R11329, EC 4.99.1.9). Catalysed by protoporphyrin/coproporphyrin ferrochelatase: CO695_09390.
Cob(I)yrinate a,c diamide => Adenosyl cobyrinate a,c diamide. Cob(I)yrinate a,c diamide + ATP <=> Adenosyl cobyrinate a,c diamide + Triphosphate (R05220, EC 2.5.1.17). Catalysed by cob(I)alamin adenosyltransferase: cobO.
Uroporphyrinogen I => Coproporphyrinogen I. Uroporphyrinogen I <=> Coproporphyrinogen I + 4 CO2 (R04972, EC 4.1.1.37). Catalysed by uroporphyrinogen decarboxylase: CO695_02835.
Fe2+ => Fe3+. Oxygen + 4 Fe2+ + 4 H+ <=> 4 Fe3+ + 2 H2O (R00078, EC 1.16.3.1). Catalysed by bacterioferritin: CO695_05400.
Heme => Heme O. Heme + H2O + trans,trans-Farnesyl diphosphate <=> Heme O + Diphosphate (R07411, EC 2.5.1.141). Catalysed by heme o synthase: CO695_01285.
Cob(I)alamin => Cobamide coenzyme. ATP + Cob(I)alamin <=> Triphosphate + Cobamide coenzyme (R01492, EC 2.5.1.17). Catalysed by cob(I)alamin adenosyltransferase: cobO.
Cobinamide => Adenosyl cobinamide. ATP + Cobinamide <=> Triphosphate + Adenosyl cobinamide (R07268, EC 2.5.1.17). Catalysed by cob(I)alamin adenosyltransferase: cobO.

Modules complete in this genome:
Heme biosynthesis, plants and bacteria, glutamate => heme (M00121)
Siroheme biosynthesis, glutamyl-tRNA => siroheme (M00846)
